Organism: Mus musculus (translated from human by orthology)
Evidence: text mining, prediction, high-throughput screens or automatic expansion of pathway diagrams; not curated as such by hand

Text-mined or predicted regulation:
1. Transcription factors without a cited paper, each regulates transcription of [this gene product]: Cebpa, Ctcf, Egr1, Esr1, Foxa1, Foxp1, Gata2, Gata3, Hnf4a, Spi1, Stat1, Tal1, Tfap2c, Tp53 [PAZAR, DoRothEA confidence D]; Cebpb [ENCODE-distal]; Creb1, Myb, Myc, Wt1 [RegNetwork, TRED, DoRothEA confidence D]; Ehf, Hinfp, Nr5a2, Smad4, Zbtb11, Zfp217 [ReMap, DoRothEA confidence D]; Fos [ENCODE-distal, PAZAR, DoRothEA confidence D]; Gata1 [ENCODE-proximal]

Target: Slc25a21
Identifier: Q8BZ09
Protein name: Mitochondrial 2-oxodicarboxylate carrier